Organism: Lonicera japonica
Source: MapMan bin assignment (PLAZA 5.0)

Genes assigned to this bin (1):
- Lj8A264T57

MapMan bin: Coenzyme metabolism > prenylquinone biosynthesis > ubiquinone biosynthesis > 4-hydroxybenzoate:polyprenyl diphosphate transferase (COQ2)
Identifier: 7.8.3.1
Parent bin: Coenzyme metabolism > prenylquinone biosynthesis > ubiquinone biosynthesis
